Adenosylcobalamin biosynthesis in Streptomyces caelestis

Class: Cofactor biosynthesis. Proteins placed by automatic annotation (unreviewed entries).

Sub-pathway: cob(II)yrinate a,c-diamide from precorrin-2 (aerobic route)
Step 9 of 10: hydrogenobyrinic acid a,c-diamide synthase (glutamine-hydrolyzing) (EC 6.3.5.9). Genes: cobB (ADK41_16295, A0A0M8QII6), cobB (HDA41_001829, A0A7W9H1A9)
  hydrogenobyrinate + 2 L-glutamine + 2 ATP + 2 H2O = hydrogenobyrinate a,c-diamide + 2 L-glutamate + 2 ADP + 2 phosphate + 2 H(+) [RHEA:12544]

Sub-pathway: cob(II)yrinate a,c-diamide from sirohydrochlorin (anaerobic route)
Step 6 of 10: cobalt-precorrin-5B (C(1))-methyltransferase (EC 2.1.1.195). Genes: cbiD (HDA41_006438, A0A7W9HAN5)
  Co-precorrin-5B + S-adenosyl-L-methionine = Co-precorrin-6A + S-adenosyl-L-homocysteine [RHEA:26285]

Sub-pathway: adenosylcobalamin from cob(II)yrinate a,c-diamide
Step 2 of 7: corrinoid adenosyltransferase (EC 2.5.1.17). Genes: ADK41_14040 (A0A0M8QQT4)
  2 cob(II)yrinate a,c diamide + reduced [electron-transfer flavoprotein] + 2 ATP = 2 adenosylcob(III)yrinate a,c-diamide + 2 triphosphate + oxidized [electron-transfer flavoprotein] + 3 H(+) [RHEA:11528]
  2 cob(II)alamin + reduced [electron-transfer flavoprotein] + 2 ATP = 2 adenosylcob(III)alamin + 2 triphosphate + oxidized [electron-transfer flavoprotein] + 3 H(+) [RHEA:28671]
Step 2 of 7: corrinoid adenosyltransferase (EC 2.5.1.17). Genes: HDA41_005510 (A0A7W9LVD9)
  2 cob(II)alamin + reduced [electron-transfer flavoprotein] + 2 ATP = 2 adenosylcob(III)alamin + 2 triphosphate + oxidized [electron-transfer flavoprotein] + 3 H(+) [RHEA:28671]
  2 cob(II)yrinate a,c diamide + reduced [electron-transfer flavoprotein] + 2 ATP = 2 adenosylcob(III)yrinate a,c-diamide + 2 triphosphate + oxidized [electron-transfer flavoprotein] + 3 H(+) [RHEA:11528]
Step 5 of 7: adenosylcobinamide-phosphate guanylyltransferase (EC 2.7.7.62); adenosylcobinamide kinase (EC 2.7.1.156). Genes: ADK41_33975 (A0A0M9X5P2)
  adenosylcob(III)inamide phosphate + GTP + H(+) = adenosylcob(III)inamide-GDP + diphosphate [RHEA:22712]
  adenosylcob(III)inamide + GTP = adenosylcob(III)inamide phosphate + GDP + H(+) [RHEA:15765]
  adenosylcob(III)inamide + ATP = adenosylcob(III)inamide phosphate + ADP + H(+) [RHEA:15769]
Step 5 of 7: adenosylcobinamide-phosphate guanylyltransferase (EC 2.7.7.62); adenosylcobinamide kinase (EC 2.7.1.156). Genes: HDA41_002227 (A0A7W9LS79)
  adenosylcob(III)inamide phosphate + GTP + H(+) = adenosylcob(III)inamide-GDP + diphosphate [RHEA:22712]
  adenosylcob(III)inamide + ATP = adenosylcob(III)inamide phosphate + ADP + H(+) [RHEA:15769]
  adenosylcob(III)inamide + GTP = adenosylcob(III)inamide phosphate + GDP + H(+) [RHEA:15765]
Step 7 of 7: adenosylcobinamide-GDP ribazoletransferase (EC 2.7.8.26). Genes: cobS (HDA41_002232, A0A7W9H220)
  alpha-ribazole + adenosylcob(III)inamide-GDP = adenosylcob(III)alamin + GMP + H(+) [RHEA:16049]
  alpha-ribazole 5'-phosphate + adenosylcob(III)inamide-GDP = adenosylcob(III)alamin 5'-phosphate + GMP + H(+) [RHEA:23560]

Not placed at a step:
Other members. Genes: ADK41_38260 (A0A0M8QII3), ADK41_16275 (A0A0M8QQ42), ADK41_16265 (A0A0M8QQC0), cbiN (ADK41_12580, A0A0M8QRL1), ADK41_17205 (A0A0M8QRM9), cobD (ADK41_16320, A0A0M9X8I6), cobQ (ADK41_16315, A0A0M9X8K1), ADK41_16290 (A0A0M9X8K4), ADK41_16270 (A0A0M9X8V2), cbiM (ADK41_12585, A0A0N0S5T2), cbiM (HDA41_000584, A0A7W9GYX0), cbiN (HDA41_000585, A0A7W9GZN9), HDA41_001496 (A0A7W9H0L9), cobD (HDA41_001824, A0A7W9H1D7), cobQ (HDA41_001825, A0A7W9H1V5), HDA41_001832 (A0A7W9H1Y2), HDA41_001830 (A0A7W9H1Y9), HDA41_006436 (A0A7W9HA45), HDA41_006437 (A0A7W9HAQ2), HDA41_006439 (A0A7W9LW48), HDA41_006440 (A0A7W9LW82), HDA41_006441 (A0A7W9LWG0)
